Organism: Setaria italica
Source: MapMan bin assignment (PLAZA 5.0)

Genes assigned to this bin (2):
- Seita.9G031400
- Seita.9G461500

MapMan bin: Protein homeostasis > protein quality control > cytosolic  Hsp70 chaperone system > nucleotide exchange factor (FES1)
Identifier: 19.1.5.3
Parent bin: Protein homeostasis > protein quality control > cytosolic  Hsp70 chaperone system
